Protein biosynthesis > ribosome biogenesis > rRNA biosynthesis > ITS2 rRNA removal
Marchantia polymorpha, MapMan bin assignment (PLAZA 5.0)

Identifier: 17.1.1.9
Parent bin: Protein biosynthesis > ribosome biogenesis > rRNA biosynthesis
Child terms with annotated genes: Protein biosynthesis > ribosome biogenesis > rRNA biosynthesis > ITS2 rRNA removal > pre-rRNA cleavage factor (LAS1) (1); Protein biosynthesis > ribosome biogenesis > rRNA biosynthesis > ITS2 rRNA removal > polynucleotide kinase (GRC3) (1); Protein biosynthesis > ribosome biogenesis > rRNA biosynthesis > ITS2 rRNA removal > rRNA processing factor (APUM24) (1)

Protein biosynthesis > ribosome biogenesis > rRNA biosynthesis > ITS2 rRNA removal > pre-rRNA cleavage factor (LAS1) (1):
Mapoly0027s0150

Protein biosynthesis > ribosome biogenesis > rRNA biosynthesis > ITS2 rRNA removal > polynucleotide kinase (GRC3) (1):
Mapoly0002s0051

Protein biosynthesis > ribosome biogenesis > rRNA biosynthesis > ITS2 rRNA removal > rRNA processing factor (APUM24) (1):
Mapoly0099s0044
